# Protein homeostasis > autophagy > nucleation complexes

Organism: Selaginella moellendorffii
Source: MapMan bin assignment (PLAZA 5.0)

Protein homeostasis > autophagy > nucleation complexes > phosphatidylinositol 3-kinase component VPS34/PI3K (3):
- SMO134G0165
- SMO165G0116
- SMO228G0017

Protein homeostasis > autophagy > nucleation complexes > regulatory component VPS30/ATG6 (1):
SMO114G0122

Protein homeostasis > autophagy > nucleation complexes > auxiliary ATG6-stability component TRAF1 (1):
- SMO143G0062

Protein homeostasis > autophagy > nucleation complexes > regulatory kinase component VPS15 (1):
- SMO347G0104

Protein homeostasis > autophagy > nucleation complexes > complex-II component VPS38/UVRAG (1):
SMO334G0086

Identifier: 19.3.2
Parent bin: Protein homeostasis > autophagy
Child terms with annotated genes: Protein homeostasis > autophagy > nucleation complexes > phosphatidylinositol 3-kinase component VPS34/PI3K (3); Protein homeostasis > autophagy > nucleation complexes > regulatory component VPS30/ATG6 (1); Protein homeostasis > autophagy > nucleation complexes > auxiliary ATG6-stability component TRAF1 (1); Protein homeostasis > autophagy > nucleation complexes > regulatory kinase component VPS15 (1); Protein homeostasis > autophagy > nucleation complexes > complex-II component VPS38/UVRAG (1)
